Pathway: RNA degradation - Ensifer adhaerens OV14
KEGG pathway ead03018
Organism: Ensifer adhaerens OV14 (Prokaryotes > Bacteria > Alphaproteobacteria > Ensifer)
Genes are placed on KEGG's reference pathway by orthology. The organism may not use every step.
Class: Genetic Information Processing > Folding, sorting and degradation

Genes
* OV14_0680: putative (Di)nucleoside polyphosphate hydrolase [K08311; EC 3.6.1.-]
* OV14_2379: ribonuclease E [K08300; EC 3.1.26.12]
* OV14_b1249: enolase [K01689; EC 4.2.1.11]
* OV14_2516: enolase [K01689; EC 4.2.1.11]
* OV14_1095: polyribonucleotide nucleotidyltransferase [K00962; EC 2.7.7.8]
* rhlE (OV14_3920): dead-box ATP-dependent RNA helicase [K11927; EC 5.6.2.7]
* OV14_2351: exoribonuclease [K12573; EC 3.1.13.1]
* OV14_1355: DEAD/DEAH box protein, ATP-dependent RNA helicase [K05592; EC 5.6.2.7]
* recQ (OV14_3761): ATP-dependent DNA helicase RecQ [K03654; EC 5.6.2.4]
* rho (OV14_0874): transcription termination factor Rho [K03628]
* OV14_2330: metal dependent hydrolase [K12574; EC 3.1.-.-]
* dnaK2 (OV14_1021): chaperone protein DnaK [K04043]
* groEL1 (OV14_b0812): 60 kDa chaperonin 2 [K04077; EC 5.6.1.7]
* groEL1 (OV14_1723): 60 kDa chaperonin 2 [K04077; EC 5.6.1.7]
* groEL2 (OV14_2225): 60 kDa chaperonin 2 [K04077; EC 5.6.1.7]
* OV14_2538: protein Hfq [K03666]
* OV14_2213: polyphosphate kinase [K00937; EC 2.7.4.1]
* OV14_b0082: putative regulatory protein [K22468; EC 2.7.4.34]
* OV14_1426: conserved hypothetical protein contains a predicted polyphosphate kinase 2 domain [K22468; EC 2.7.4.34]
* OV14_0510: putative regulatory protein [K22468; EC 2.7.4.34]
* OV14_3826: polyA polymerase family protein [K00970; EC 2.7.7.19]
